Lipid metabolism > phytosterol biosynthesis > phytosterol C4-demethylation complex
Carpinus fangiana, MapMan bin assignment (PLAZA 5.0)

Identifier: 5.5.2
Parent bin: Lipid metabolism > phytosterol biosynthesis
Child terms with annotated genes: Lipid metabolism > phytosterol biosynthesis > phytosterol C4-demethylation complex > methylsterol monooxygenase component SMO1 (2); Lipid metabolism > phytosterol biosynthesis > phytosterol C4-demethylation complex > 3-beta hydroxysteroid dehydrogenase component CSD (2); Lipid metabolism > phytosterol biosynthesis > phytosterol C4-demethylation complex > sterone ketoreductase component SKR (1)

Lipid metabolism > phytosterol biosynthesis > phytosterol C4-demethylation complex > methylsterol monooxygenase component SMO1 (2):
Cfa012024, Cfa012025

Lipid metabolism > phytosterol biosynthesis > phytosterol C4-demethylation complex > 3-beta hydroxysteroid dehydrogenase component CSD (2):
Cfa015196 Cfa023532

Lipid metabolism > phytosterol biosynthesis > phytosterol C4-demethylation complex > sterone ketoreductase component SKR (1):
- Cfa016435
